Protein modification > phosphorylation > CMGC protein kinase superfamily > CDK protein kinase families
Daucus carota, MapMan bin assignment (PLAZA 5.0)

Identifier: 18.4.3.1
Parent bin: Protein modification > phosphorylation > CMGC protein kinase superfamily
Child terms with annotated genes: Protein modification > phosphorylation > CMGC protein kinase superfamily > CDK protein kinase families > protein kinase (CDKA) (3); Protein modification > phosphorylation > CMGC protein kinase superfamily > CDK protein kinase families > protein kinase (CDKB) (3); Protein modification > phosphorylation > CMGC protein kinase superfamily > CDK protein kinase families > protein kinase (CDKC) (2); Protein modification > phosphorylation > CMGC protein kinase superfamily > CDK protein kinase families > protein kinase (CDKD/CDK7) (1); Protein modification > phosphorylation > CMGC protein kinase superfamily > CDK protein kinase families > protein kinase (CDKE/CDK8) (1); Protein modification > phosphorylation > CMGC protein kinase superfamily > CDK protein kinase families > protein kinase (CDKF/CDK20) (1); Protein modification > phosphorylation > CMGC protein kinase superfamily > CDK protein kinase families > protein kinase (CDKG) (3); Protein modification > phosphorylation > CMGC protein kinase superfamily > CDK protein kinase families > protein kinase (CDK9) (11)

Protein modification > phosphorylation > CMGC protein kinase superfamily > CDK protein kinase families > protein kinase (CDKA) (3):
DCAR_030766, DCAR_030767, DCAR_027357

Protein modification > phosphorylation > CMGC protein kinase superfamily > CDK protein kinase families > protein kinase (CDKB) (3):
- DCAR_009858
- DCAR_017620
- DCAR_023957

Protein modification > phosphorylation > CMGC protein kinase superfamily > CDK protein kinase families > protein kinase (CDKC) (2):
- DCAR_014217
- DCAR_014220

Protein modification > phosphorylation > CMGC protein kinase superfamily > CDK protein kinase families > protein kinase (CDKD/CDK7) (1):
- DCAR_011379

Protein modification > phosphorylation > CMGC protein kinase superfamily > CDK protein kinase families > protein kinase (CDKE/CDK8) (1):
DCAR_022245

Protein modification > phosphorylation > CMGC protein kinase superfamily > CDK protein kinase families > protein kinase (CDKF/CDK20) (1):
- DCAR_006483

Protein modification > phosphorylation > CMGC protein kinase superfamily > CDK protein kinase families > protein kinase (CDKG) (3):
- DCAR_009069
- DCAR_026476
- DCAR_026477

Protein modification > phosphorylation > CMGC protein kinase superfamily > CDK protein kinase families > protein kinase (CDK9) (11):
DCAR_020988 DCAR_001385 DCAR_026033 DCAR_003517 DCAR_002442 DCAR_030563 DCAR_014454 DCAR_016361 DCAR_025393 DCAR_011070 DCAR_029744
